L-arginine biosynthesis in Natrinema saccharevitans

Class: Amino-acid biosynthesis. Proteins placed by automatic annotation (unreviewed entries).

Sub-pathway: carbamoyl phosphate from bicarbonate
Step 1 of 1: carbamoyl-phosphate synthase (glutamine-hydrolyzing) (EC 6.3.5.5). Genes: carA (A6E15_13670, A0A1S8B020)
  hydrogencarbonate + L-glutamine + 2 ATP + H2O = carbamoyl phosphate + L-glutamate + 2 ADP + phosphate + 2 H(+) [RHEA:18633]
  L-glutamine + H2O = L-glutamate + NH4(+) [RHEA:15889]
Step 1 of 1: carbamoyl-phosphate synthase (glutamine-hydrolyzing) (EC 6.3.5.5); carbamoyl-phosphate synthase (ammonia) (EC 6.3.4.16). Genes: carB (A6E15_01830, A0A1S8ATA8)
  hydrogencarbonate + L-glutamine + 2 ATP + H2O = carbamoyl phosphate + L-glutamate + 2 ADP + phosphate + 2 H(+) [RHEA:18633]
  hydrogencarbonate + NH4(+) + 2 ATP = carbamoyl phosphate + 2 ADP + phosphate + 2 H(+) [RHEA:18029]

Sub-pathway: L-arginine from L-ornithine and carbamoyl phosphate
Step 2 of 3: argininosuccinate synthase (EC 6.3.4.5). Genes: argG (A6E15_15270, A0A1S8B141)
  L-citrulline + L-aspartate + ATP = 2-(N(omega)-L-arginino)succinate + AMP + diphosphate + H(+) [RHEA:10932]
Step 3 of 3: argininosuccinate lyase (EC 4.3.2.1). Genes: argH (A6E15_15265, A0A1S8AZZ8)
  2-(N(omega)-L-arginino)succinate = fumarate + L-arginine [RHEA:24020]

Not placed at a step:
Member: [amino-group carrier protein]-6-phospho-L-2-aminoadipate reductase (EC 1.2.1.103); [amino-group carrier protein]-5-phospho-L-glutamate reductase (EC 1.2.1.106). Genes: lysY (A6E15_15250, A0A1S8B0A3)
  [amino-group carrier protein]-C-terminal-N-(1-carboxy-5-oxopentan-1-yl)-L-glutamine + phosphate + NADP(+) = [amino-group carrier protein]-C-terminal-N-(1-carboxy-5-phosphooxy-5-oxopentan-1-yl)-L-glutamine + NADPH + H(+) [RHEA:41948]
  [amino-group carrier protein]-C-terminal-gamma-(L-glutamyl-5-semialdehyde)-L-glutamate + phosphate + NADP(+) = [amino-group carrier protein]-C-terminal-gamma-(5-phospho-L-glutamyl)-L-glutamate + NADPH + H(+) [RHEA:52668]
Member: [amino group carrier protein]-lysine hydrolase (EC 3.5.1.130); [amino group carrier protein]-ornithine hydrolase (EC 3.5.1.132). Genes: lysK (A6E15_15235, A0A1S8B069)
  [amino-group carrier protein]-C-terminal-gamma-(L-lysyl)-L-glutamate + H2O = [amino-group carrier protein]-C-terminal-L-glutamate + L-lysine [RHEA:48684]
  [amino-group carrier protein]-C-terminal-gamma-(L-ornithyl)-L-glutamate + H2O = [amino-group carrier protein]-C-terminal-L-glutamate + L-ornithine [RHEA:52676]
Member: [amino-group carrier protein]-L-glutamate 6-kinase (EC 2.7.2.19); [amino-group carrier protein]-L-2-aminoadipate 6-kinase (EC 2.7.2.17). Genes: lysZ (A6E15_15245, A0A1S8AZH6)
  [amino-group carrier protein]-C-terminal-gamma-(L-glutamyl)-L-glutamate + ATP = [amino-group carrier protein]-C-terminal-gamma-(5-phospho-L-glutamyl)-L-glutamate + ADP [RHEA:52632]
  [amino-group carrier protein]-C-terminal-N-(1,4-dicarboxybutan-1-yl)-L-glutamine + ATP = [amino-group carrier protein]-C-terminal-N-(1-carboxy-5-phosphooxy-5-oxopentan-1-yl)-L-glutamine + ADP [RHEA:41944]
Member: [amino-group carrier protein]-gamma-(L-ornithyl)-L-glutamate aminotransferase (EC 2.6.1.124); [amino group carrier protein]-gamma-(L-lysyl)-L-glutamate aminotransferase (EC 2.6.1.118). Genes: lysJ (A6E15_15240, A0A1S8B040)
  [amino-group carrier protein]-C-terminal-gamma-(L-ornithyl)-L-glutamate + 2-oxoglutarate = [amino-group carrier protein]-C-terminal-gamma-(L-glutamyl-5-semialdehyde)-L-glutamate + L-glutamate [RHEA:52672]
  [amino-group carrier protein]-C-terminal-gamma-(L-lysyl)-L-glutamate + 2-oxoglutarate = [amino-group carrier protein]-C-terminal-N-(1-carboxy-5-oxopentan-1-yl)-L-glutamine + L-glutamate [RHEA:41952]
